Heparin biosynthesis in Rynchops niger

Class: Glycan metabolism. Proteins placed by automatic annotation (unreviewed entries).

Member: heparosan-N-sulfate-glucuronate 5-epimerase (EC 5.1.3.17). Genes: Glce (RYNNIG_R00878, A0A7L1KFF5)
  [heparosan-N-sulfate](n) = [heparan-N-sulfate](n) [RHEA:20197]
Member: [heparan sulfate]-glucosamine N-sulfotransferase (EC 2.8.2.8). Genes: Ndst1 (RYNNIG_R09464, A0A7L1K4M3)
  alpha-D-glucosaminyl-[heparan sulfate](n) + 3'-phosphoadenylyl sulfate = N-sulfo-alpha-D-glucosaminyl-[heparan sulfate](n) + adenosine 3',5'-bisphosphate + 2 H(+) [RHEA:21980]
Other members. Genes: Ndst2 (RYNNIG_R06458, A0A7L1JQK2), Ndst4 (RYNNIG_R03407, A0A7L1K9V5)
